Organism: Lachnospira pectinoschiza. Proteins placed by automatic annotation (unreviewed entries).

Sub-pathway: (S)-tetrahydrodipicolinate from L-aspartate
Step 1 of 4: aspartate kinase (EC 2.7.2.4). Genes: SAMN05216544_1441 (A0A1G9XBZ8)
  L-aspartate + ATP = 4-phospho-L-aspartate + ADP [RHEA:23776]
Step 3 of 4: 4-hydroxy-tetrahydrodipicolinate synthase (EC 4.3.3.7). Genes: dapA (SAMN05216544_0486, A0A1G9TT67)
  L-aspartate 4-semialdehyde + pyruvate = (2S,4S)-4-hydroxy-2,3,4,5-tetrahydrodipicolinate + H2O + H(+) [RHEA:34171]
Step 4 of 4: 4-hydroxy-tetrahydrodipicolinate reductase (EC 1.17.1.8). Genes: dapB (SAMN05216544_0487, A0A1G9TTE3)
  (S)-2,3,4,5-tetrahydrodipicolinate + NAD(+) + H2O = (2S,4S)-4-hydroxy-2,3,4,5-tetrahydrodipicolinate + NADH + H(+) [RHEA:35323]
  (S)-2,3,4,5-tetrahydrodipicolinate + NADP(+) + H2O = (2S,4S)-4-hydroxy-2,3,4,5-tetrahydrodipicolinate + NADPH + H(+) [RHEA:35331]

Sub-pathway: DL-2,6-diaminopimelate from (S)-tetrahydrodipicolinate
Step 1 of 1: diaminopimelate dehydrogenase (EC 1.4.1.16). Genes: SAMN05216544_1246 (A0A1G9WKG9)
  meso-2,6-diaminopimelate + NADP(+) + H2O = (S)-2-amino-6-oxoheptanedioate + NH4(+) + NADPH + H(+) [RHEA:13561]

Sub-pathway: LL-2,6-diaminopimelate from (S)-tetrahydrodipicolinate (aminotransferase route)
Step 1 of 1: LL-diaminopimelate aminotransferase (EC 2.6.1.83). Genes: dapL (SAMN05216544_1820, A0A1G9YFJ8)
  (2S,6S)-2,6-diaminopimelate + 2-oxoglutarate = (S)-2,3,4,5-tetrahydrodipicolinate + L-glutamate + H2O + H(+) [RHEA:23988]

Sub-pathway: DL-2,6-diaminopimelate from LL-2,6-diaminopimelate
Step 1 of 1: diaminopimelate epimerase (EC 5.1.1.7). Genes: dapF (SAMN05216544_2142, A0A1G9ZGZ7)
  (2S,6S)-2,6-diaminopimelate = meso-2,6-diaminopimelate [RHEA:15393]

Pathway: L-lysine biosynthesis via DAP pathway (amino-acid biosynthesis) in Lachnospira pectinoschiza.
